Pathway: Drug metabolism - cytochrome P450 - Pteropus alecto (black flying fox)
KEGG pathway pale00982
Organism: Pteropus alecto (black flying fox) (Eukaryotes > Animals > Mammals > Chiroptera)
Genes are placed on KEGG's reference pathway by orthology. The organism may not use every step.
Class: Metabolism > Xenobiotics biodegradation and metabolism

[Reactions]
Morphine (BAN) => Morphine-3-glucuronide. Morphine + UDP-glucuronate <=> Morphine-3-glucuronide + UDP (R08262, EC 2.4.1.17). Catalysed by glucuronosyltransferase: 102898696, 102877913, 102878162, 102885711, 102884969.
Morphine (BAN) => Morphine-6-glucuronide. Morphine + UDP-glucuronate <=> Morphine-6-glucuronide + UDP (R08263, EC 2.4.1.17). Catalysed by glucuronosyltransferase: 102898696, 102877913, 102878162, 102885711, 102884969.
Codeine (USP) => Codeine-6-glucuronide. UDP-glucuronate + Codeine <=> UDP + Codeine-6-glucuronide (R08261, EC 2.4.1.17). Catalysed by glucuronosyltransferase: 102898696, 102877913, 102878162, 102885711, 102884969.
Tamoxifen (INN) => Tamoxifen N-oxide. Tamoxifen + Oxygen + NADPH + H+ <=> Tamoxifen N-oxide + NADP+ + H2O (R08266, EC 1.14.13.8). Catalysed by dimethylaniline monooxygenase (N-oxide forming) / hypotaurine monooxygenase: FMO1 (102884727), FMO2 (102885412), FMO5 (102893106), FMO3 (102884985), FMO4 (102884478), 102897341.
Aldophosphamide => 4-Glutathionyl cyclophosphamide. Aldophosphamide + Glutathione <=> 4-Glutathionyl cyclophosphamide + H2O (R08280, EC 2.5.1.18). Catalysed by glutathione S-transferase: MGST2 (102885225), GSTO2 (102886852), GSTO1 (102887110), MGST1 (102887332), MGST3 (102891202), GSTA4 (102891351), 102897012, 102883042, 102883292, GSTM4 (102893685), 102894088, 102891589, 107195441, 102882795; prostaglandin-H2 D-isomerase / glutathione transferase: HPGDS (102895654); glutathione S-transferase kappa 1: GSTK1 (102896007); glutathione S-transferase P: 102889068, 102896271.
Aldophosphamide => Alcophosphamide. Aldophosphamide + NADH + H+ <=> Alcophosphamide + NAD+ (R08281, EC 1.1.1.1). Catalysed by S-(hydroxymethyl)glutathione dehydrogenase / alcohol dehydrogenase: ADH5 (102877891); alcohol dehydrogenase 4: ADH4 (102878308).
Aldophosphamide => Carboxyphosphamide. Aldophosphamide + NAD+ + H2O <=> Carboxyphosphamide + NADH + H+ (R08282, EC 1.2.1.5). Catalysed by aldehyde dehydrogenase (NAD(P)+): ALDH3B2 (102888323), ALDH3A1 (102889891), ALDH3B1 (102895234).
Aldophosphamide => Carboxyphosphamide. Aldophosphamide + NADP+ + H2O <=> Carboxyphosphamide + NADPH + H+ (R08283, EC 1.2.1.5). Catalysed by aldehyde dehydrogenase (NAD(P)+): ALDH3B2, ALDH3A1, ALDH3B1.
2-Phenyl-1,3-propanediol monocarbamate => 3-Carbamoyl-2-phenylpropionaldehyde. 2-Phenyl-1,3-propanediol monocarbamate + NAD+ <=> 3-Carbamoyl-2-phenylpropionaldehyde + NADH + H+ (R08306, EC 1.1.1.1). Catalysed by S-(hydroxymethyl)glutathione dehydrogenase / alcohol dehydrogenase: ADH5; alcohol dehydrogenase 4: ADH4.
3-Carbamoyl-2-phenylpropionaldehyde => 3-Carbamoyl-2-phenylpropionic acid. 3-Carbamoyl-2-phenylpropionaldehyde + NAD+ + H2O <=> 3-Carbamoyl-2-phenylpropionic acid + NADH + H+ (R08307, EC 1.2.1.5). Catalysed by aldehyde dehydrogenase (NAD(P)+): ALDH3B2, ALDH3A1, ALDH3B1.
4-Hydroxy-5-phenyltetrahydro-1,3-oxazin-2-one => 5-Phenyl-1,3-oxazinane-2,4-dione. 4-Hydroxy-5-phenyltetrahydro-1,3-oxazin-2-one + NAD+ <=> 5-Phenyl-1,3-oxazinane-2,4-dione + NADH + H+ (R08310, EC 1.1.1.1). Catalysed by S-(hydroxymethyl)glutathione dehydrogenase / alcohol dehydrogenase: ADH5; alcohol dehydrogenase 4: ADH4.
Didemethylcitalopram => Citalopram aldehyde. Didemethylcitalopram + H2O + Oxygen <=> Citalopram aldehyde + Ammonia + Hydrogen peroxide (R08348, EC 1.4.3.4). Catalysed by monoamine oxidase: MAOA (102878757), MAOB (102879012).
Citalopram aldehyde => Citalopram propionic acid. Citalopram aldehyde + H2O + Oxygen <=> Citalopram propionic acid + Hydrogen peroxide (R08349, EC 1.2.3.1). Catalysed by aldehyde oxidase: 102895358, 102879869.
Demethylcitalopram => Citalopram aldehyde. Demethylcitalopram + Oxygen + H2O <=> Citalopram aldehyde + Methylamine + Hydrogen peroxide (R08347, EC 1.4.3.4). Catalysed by monoamine oxidase: MAOA, MAOB.
Citalopram (USP/INN) => Citalopram aldehyde. Citalopram + Oxygen + H2O <=> Citalopram aldehyde + Dimethylamine + Hydrogen peroxide (R08346, EC 1.4.3.4). Catalysed by monoamine oxidase: MAOA, MAOB.

[Compounds on the reference map, across all species]
Acrolein; Morphine; Hydroxytamoxifen; Codeine; Chloroacetaldehyde; Carbamazepine; Ifosfamide; Lidocaine; Tamoxifen; Methadone; Valproic acid; Oxcarbazepine; 10-Hydroxycarbazepine; Dihydroxycarbazepine; Carbamazepine-10,11-epoxide; Felbamate; Citalopram; 4-Hydroxycyclophosphamide; 4-Ketocyclophosphamide; Aldophosphamide; Carboxyphosphamide; Phosphoramide mustard; Cyclophosphamide; Levomethadyl acetate; 2,6-Dimethylaniline; 4-Glutathionyl cyclophosphamide; Normorphine; alpha-Hydroxytamoxifen; Tamoxifen N-oxide; N-Desmethyltamoxifen; Endoxifen; N,N-Didesmethyltamoxifen; alpha-Hydroxy-N-desmethyltamoxifen; Dechloroethylcyclophosphamide; Alcophosphamide; Nornitrogen mustard; 4-Hydroxyifosfamide; 4-Ketoifosfamide; 2-Dechloroethylifosfamide; Aldoifosfamide; Carboxyifosfamide; Alcoifosfamide; Isophosphoramide mustard; 3-Hydroxylidocaine; Monoethylglycinexylidide; Glycinexylidide; 4-Hydroxy-2,6-dimethylaniline; 2-Amino-3-methylbenzoate; 3-Hydroxymonoethylglycinexylidide; Norcodeine; Codeine-6-glucuronide; Morphine-6-glucuronide; 2-Hydroxyfelbamate; p-Hydroxyfelbamate; 2-Phenyl-1,3-propanediol monocarbamate; 3-Carbamoyl-2-phenylpropionaldehyde; 3-Carbamoyl-2-phenylpropionic acid; Atropaldehyde; 4-Hydroxy-5-phenyltetrahydro-1,3-oxazin-2-one; 5-Phenyl-1,3-oxazinane-2,4-dione; 2-Hydroxycarbamazepine; 3-Hydroxycarbamazepine; 2,3-Dihydroxycarbamazepine; 2-Hydroxyiminostilbene; 2H-Dibenz[b,f]azepin-2-one; Carbamazepine-o-quinone; Citalopram N-oxide; Demethylcitalopram; Didemethylcitalopram; Citalopram propionic acid; Citalopram aldehyde; Morphine-3-glucuronide; 2-n-Propyl-4-pentenoic acid; 4-Hydroxyvalproic acid; 5-Hydroxyvalproic acid; 3-Hydroxyvalproic acid; 3-Oxovalproic acid; 2-n-Propyl-2-pentenoic acid; 2-n-Propyl-3-pentenoic acid; 2-n-Propyl-4-oxopentanoic acid; 2-Propyl-2,4-pentadienoic acid; 2-Propylsuccinic acid; 2-Propylglutaric acid; 2-Ethylidene-1,5-dimethyl-3,3-diphenylpyrrolidine; 2-Ethyl-5-methyl-3,3-diphenyl-1-pyrroline; L-alpha-Acetyl-N-normethadol; L-alpha-Acetyl-N,N-dinormethadol
